Vitamin B2 metabolism in Campylobacter jejuni subsp jejuni 414
Subsystem of AGORA2 Campylobacter jejuni subsp jejuni 414, a genome-scale metabolic model of Campylobacter jejuni subsp jejuni 414, version 2.01. It holds 10 reactions and 7 genes.

reaction | equation | compartment | EC | gene rule | PMID
3,4-Dihydroxy-2-butanone-4-phosphate synthase | D-ribulose 5-phosphate(2-) -> 3,4-dihydroxy-2-butanone 4-phosphate + Formate + H+ | cytosol | 4.1.99.12 | (Campylobacter_jejuni_subsp_jejuni_414__.RAST.CDS.1031 or Campylobacter_jejuni_subsp_jejuni_414__.RAST.CDS.532) and Campylobacter_jejuni_subsp_jejuni_414__.RAST.CDS.532 | -
riboflavin synthase | 4-(1-D-Ribitylamino)-5-aminouracil + 3,4-dihydroxy-2-butanone 4-phosphate -> 6,7-Dimethyl-8-(1-D-ribityl)lumazine + 2 H2O + phosphate | cytosol | 2.5.1.9 | Campylobacter_jejuni_subsp_jejuni_414__.RAST.CDS.342 | -
riboflavin synthase | 2 6,7-Dimethyl-8-(1-D-ribityl)lumazine -> 4-(1-D-Ribitylamino)-5-aminouracil + Riboflavin | cytosol | 2.5.1.9 | Campylobacter_jejuni_subsp_jejuni_414__.RAST.CDS.1273 | -
Riboflavin Kinase | ATP + Riboflavin -> ADP + FMN + H+ | cytosol | 2.7.1.26 | Campylobacter_jejuni_subsp_jejuni_414__.RAST.CDS.550 and Campylobacter_jejuni_subsp_jejuni_414__.RAST.CDS.550 | -
FMN Adenylyltransferase | ATP + FMN + H+ -> FAD + Diphosphate | cytosol | 2.7.7.2 | Campylobacter_jejuni_subsp_jejuni_414__.RAST.CDS.550 and Campylobacter_jejuni_subsp_jejuni_414__.RAST.CDS.550 | -
GTP cyclohydrolase II | GTP + 3 H2O -> 2,5-Diamino-6-hydroxy-4-(5-phosphoribosylamino)-pyrimidine + Formate + 2 H+ + Diphosphate | cytosol | 3.5.4.25 | Campylobacter_jejuni_subsp_jejuni_414__.RAST.CDS.532 or Campylobacter_jejuni_subsp_jejuni_414__.RAST.CDS.1031 | -
diaminohydroxyphosphoribosylaminopyrimidine deaminase | 2,5-Diamino-6-hydroxy-4-(5-phosphoribosylamino)-pyrimidine + H2O + H+ -> 5-Amino-6-(5-phosphoribosylamino)uracil + Ammonium | cytosol | 3.5.4.26 | Campylobacter_jejuni_subsp_jejuni_414__.RAST.CDS.1731 and Campylobacter_jejuni_subsp_jejuni_414__.RAST.CDS.1731 | -
5-amino-6-(5-phosphoribosylamino)uracil reductase | 5-Amino-6-(5-phosphoribosylamino)uracil + H+ + NADPH -> 5-Amino-6-(5-phosphoribitylamino)uracil + NADP+ | cytosol | 1.1.1.193 | Campylobacter_jejuni_subsp_jejuni_414__.RAST.CDS.1731 | -
pyrimidine phosphatase | 5-Amino-6-(5-phosphoribitylamino)uracil + H2O -> 4-(1-D-Ribitylamino)-5-aminouracil + phosphate | cytosol | 3.1.3.- | - | -
GTP diphosphokinase | ATP + GTP -> AMP + Guanosine 3-diphosphate 5-triphosphate + H+ | cytosol | 2.7.6.5 | Campylobacter_jejuni_subsp_jejuni_414__.RAST.CDS.1335 | -

Genes: Campylobacter_jejuni_subsp_jejuni_414__.RAST.CDS.1731, Campylobacter_jejuni_subsp_jejuni_414__.RAST.CDS.1031, Campylobacter_jejuni_subsp_jejuni_414__.RAST.CDS.532, Campylobacter_jejuni_subsp_jejuni_414__.RAST.CDS.550, Campylobacter_jejuni_subsp_jejuni_414__.RAST.CDS.1335, Campylobacter_jejuni_subsp_jejuni_414__.RAST.CDS.342, Campylobacter_jejuni_subsp_jejuni_414__.RAST.CDS.1273